# Solute transport > carrier-mediated transport > APC superfamily > APC family > amino acid transporter (LAT)

Organism: Solanum tuberosum
Source: MapMan bin assignment (PLAZA 5.0)

Genes assigned to this bin (7):
- LOC102602998 (probable polyamine transporter At1g31830)
- LOC102597466 (probable polyamine transporter At1g31830)
- LOC102582764 (uncharacterized LOC102582764)
- LOC102602748 (probable polyamine transporter At3g13620)
- LOC102578857 (probable polyamine transporter At3g13620)
- LOC102595631 (probable polyamine transporter At1g31830)
- LOC102603417 (probable polyamine transporter At3g13620)

Identifier: 24.2.3.5.1
Parent bin: Solute transport > carrier-mediated transport > APC superfamily > APC family
